EMBL GEMs Litoreibacter janthinus DSM 26921: Aromatic Compounds Degradation, B Ketoadipate pathway
Organism: Litoreibacter janthinus DSM 26921
10 reactions and 7 genes.
The model file names no subsystems; reactions are grouped by the subsystem or pathway that their identifiers have in BiGG, VMH, KEGG or MetaCyc, so a group may be only a fragment of its pathway.

- 4-Hydroxybenzoate + H+ + Nicotinamide adenine dinucleotide phosphate - reduced + O2 → H2O + Nicotinamide adenine dinucleotide phosphate + 3,4-Dihydroxybenzoate in the cytosol. 4 hydroxybenzoate NADPHoxygen oxidoreductase  3 hydroxylating (EC 1.14.13.33), encoded by WP_090216009.1.
- O2 + 3,4-Dihydroxybenzoate → 2 H+ + Cis,cis-Butadiene-1,2,4-tricarboxylate in the cytosol. Protocatechuate 3 4 dioxygenase (EC 1.13.11.3), encoded by WP_090216001.1 and WP_090216003.1.
- H+ + Cis,cis-Butadiene-1,2,4-tricarboxylate → 4-Carboxymuconolactone in the cytosol. MUCCY kt (EC 5.5.1.2), encoded by WP_090215987.1.
- H+ + 4-Carboxymuconolactone → CO2 + 5-Oxo-4,5-dihydrofuran-2-acetate in the cytosol. 4CMLCL kt (EC 4.1.1.44), encoded by WP_090216006.1.
- H2O + 5-Oxo-4,5-dihydrofuran-2-acetate → H+ + 3-Oxoadipate in the cytosol. 3-oxoadipate enol-lactone hydrolase (EC 3.1.1.24), encoded by WP_090213343.1.
- Succinyl-CoA + 3-Oxoadipate → 3-Oxoadipyl-CoA + Succinate in the cytosol. 3-oxoadipate CoA-transferase (EC 2.8.3.6), no gene assigned.
- ATP + Coenzyme A + Ferulate → AMP + Diphosphate + Feruloyl-CoA in the cytosol. Feruloyl coenzyme A synthetase  AMP forming (EC 6.2.1.34), encoded by WP_090216028.1.
- H2O + Feruloyl-CoA → Acetyl-CoA + Vanillin in the cytosol. Enoyl coa hydratasealdolase (EC 4.1.2.41), no gene assigned.
- H2O + Nicotinamide adenine dinucleotide + Vanillin → 2 H+ + Nicotinamide adenine dinucleotide - reduced + Vanillate in the cytosol. VanillinNAD oxidoreductase (EC 1.2.1.67), no gene assigned.
- H+ + Nicotinamide adenine dinucleotide - reduced + O2 + Vanillate → Formaldehyde + H2O + Nicotinamide adenine dinucleotide + 3,4-Dihydroxybenzoate in the cytosol. Vanillateoxygen oxidoreductase  demethylating (EC 1.14.13.82), no gene assigned.